3-deoxy-D-manno-octulosonate biosynthesis in Salegentibacter flavus

Class: Carbohydrate biosynthesis. Proteins placed by automatic annotation (unreviewed entries).

Sub-pathway: 3-deoxy-D-manno-octulosonate from D-ribulose 5-phosphate
Step 2 of 3: 3-deoxy-8-phosphooctulonate synthase (EC 2.5.1.55). Genes: SAMN05660413_02717 (A0A1I5C5I9)
  D-arabinose 5-phosphate + phosphoenolpyruvate + H2O = 3-deoxy-alpha-D-manno-2-octulosonate-8-phosphate + phosphate [RHEA:14053]
